Cell wall biosynthesis in Bacteroides uniformis ERR2230159
Subsystem of AGORA2 Bacteroides uniformis ERR2230159, a genome-scale metabolic model of Bacteroides uniformis ERR2230159, version 2.01. It holds 41 reactions and 24 genes.

reaction | equation | compartment | EC | gene rule | PMID
CDPGLYCGPT: CDP-glycerol polyglycerophosphate glycerophosphotransferase | N-Acetyl-beta-D-mannosaminyl-1,4-N-acetyl-D- glucosaminyldiphosphoundecaprenol + 45 CDPglycerol <=> 45 CMP + 45 H+ + Prenol-45n teichoic acid | cytosol | - | ERR2230159.contigs.RAST.CDS.3624 and unknown gene | -
ALAPGPL: D-alanine-polyphosphoribitol ligase | 45 D-alanine + 45 ATP + Prenol-45n teichoic acid => 45 AMP + 45 H2O + 45 Diphosphate + Prenol-45n teichoic acid-alanine substituted | cytosol | - | unknown genes and ERR2230159.contigs.RAST.CDS.3056 and unknown gene | -
PGPGT: Polyglycerol-phosphate alpha-glucosyltransferase | Prenol-45n teichoic acid + 45 UDPglucose <=> 45 H+ + Prenol-45n teichoic acid-glucose substituted + 45 UDP | cytosol | - | ERR2230159.contigs.RAST.CDS.2190 | -
GLNSP1: glutamine synthetase (uaaAgld) | ATP + Ammonium + Undecaprenyl-diphospho-N-acetylmuramoyl-(N-acetylglucosamine)-L-alanyl-D-glutamyl-L-lysyl-D-alanyl-D-alanine => ADP + H+ + phosphate + Undecaprenyl-diphospho-N-acetylmuramoyl-(N-acetylglucosamine)-L-alanyl-D-glutaminyl-L-lysyl-D-alanyl-D-alanine | cytosol | 6.3.1.2 | ERR2230159.contigs.RAST.CDS.2077 | -
PGAMT: phosphoglucosamine mutase | D-Glucosamine 1-phosphate <=> D-Glucosamine 6-phosphate | cytosol | 5.4.2.10 | ERR2230159.contigs.RAST.CDS.1023 | -
TDPDRE: DTDP-4-Dehydrorhamnose 3, 5-Epimerase | dTDP-4-dehydro-6-deoxy-alpha-D-glucose(2-) => dTDP-4-dehydro-6-deoxy-L-mannose(2-) | cytosol | 5.1.3.13 | ERR2230159.contigs.RAST.CDS.2406 | -
TECA2S140: Myristoyl-lipoteichoic acid synthesis n=24 linked glucose substituted | Myristoyllipoteichoic acid (n=24), linked, unsubstituted + 24 UDPglucose <=> 24 H+ + Myristoyllipoteichoic acid (n=24), linked, glucose substituted + 24 UDP | cytosol | - | ERR2230159.contigs.RAST.CDS.2190 | -
TECA2S160: Palmitoyl-lipoteichoic acid synthesis n=24 linked glucose substituted | Palmitoyllipoteichoic acid (n=24), linked, unsubstituted + 24 UDPglucose <=> 24 H+ + Palmitoyllipoteichoic acid (n=24), linked, glucose substituted + 24 UDP | cytosol | - | ERR2230159.contigs.RAST.CDS.2190 | -
TECA2S180: Stearoyl-lipoteichoic acsd synthesis n=24 linked glucose substituted | Stearoyllipoteichoic acid (n=24), linked, unsubstituted + 24 UDPglucose <=> 24 H+ + Stearoyllipoteichoic acid (n=24), linked, glucose substituted + 24 UDP | cytosol | - | ERR2230159.contigs.RAST.CDS.2190 | -
TECA2SAI15: Anteisopentadecanoyl-lipoteichoic acid synthesis n=24 linked glucose substituted | Anteisopentadecanoyllipoteichoic acid (n=24), linked, unsubstituted + 24 UDPglucose <=> Anteisopentadecanoyllipoteichoic acid (n=24), linked, glucose substituted + 24 H+ + 24 UDP | cytosol | - | ERR2230159.contigs.RAST.CDS.2190 | -
TECA2SAI17: Anteisoheptadecanoyl-lipoteichoic acid synthesis n=24 linked glucose substituted | Anteisoheptadecanoyllipoteichoic acid (n=24), linked, unsubstituted + 24 UDPglucose <=> Anteisoheptadecanoyllipoteichoic acid (n=24), linked, glucose substituted + 24 H+ + 24 UDP | cytosol | - | ERR2230159.contigs.RAST.CDS.2190 | -
TECA2SI14: Isotetradecanoyl-lipoteichoic acid synthesis n=24 linked glucose substituted | Isotetradecanoyllipoteichoic acid (n=24), linked, unsubstituted + 24 UDPglucose <=> 24 H+ + Isotetradecanoyllipoteichoic acid (n=24), linked, glucose substituted + 24 UDP | cytosol | - | ERR2230159.contigs.RAST.CDS.2190 | -
TECA2SI15: Isopentadecanoyl-lipoteichoic acid synthesis n=24 linked glucose substituted | Isopentadecanoyllipoteichoic acid (n=24), linked, unsubstituted + 24 UDPglucose <=> 24 H+ + Isopentadecanoyllipoteichoic acid (n=24), linked, glucose substituted + 24 UDP | cytosol | - | ERR2230159.contigs.RAST.CDS.2190 | -
TECA2SI16: Isohexadecanoyl-lipoteichoic acid synthesis n=24 linked glucose substituted | Isohexadecanoyllipoteichoic acid (n=24), linked, unsubstituted + 24 UDPglucose <=> 24 H+ + Isohexadecanoyllipoteichoic acid (n=24), linked, glucose substituted + 24 UDP | cytosol | - | ERR2230159.contigs.RAST.CDS.2190 | -
TECA2SI17: Isoheptadecanoyl-lipoteichoic acid synthesis n=24 linked glucose substituted | Isoheptadecanoyllipoteichoic acid (n=24), linked, unsubstituted + 24 UDPglucose <=> 24 H+ + Isoheptadecanoyllipoteichoic acid (n=24), linked, glucose substituted + 24 UDP | cytosol | - | ERR2230159.contigs.RAST.CDS.2190 | -
TECA5S140: myristoyl-lipoteichoic acid synthesis (n=24), linked, N-acetylglucosamine substituted | Myristoyllipoteichoic acid (n=24), linked, unsubstituted + 24 UDP-N-acetyl-alpha-D-glucosamine(2-) <=> 24 H+ + Myristoyllipoteichoic acid (n=24), linked, N-acetyl-D-glucosamine + 24 UDP | cytosol | 2.7.8.- | ERR2230159.contigs.RAST.CDS.2672 or ERR2230159.contigs.RAST.CDS.2285 or ERR2230159.contigs.RAST.CDS.2804 or ERR2230159.contigs.RAST.CDS.2901 or ERR2230159.contigs.RAST.CDS.2552 or ERR2230159.contigs.RAST.CDS.1000 | -
TECA5S160: palmitoyl-lipoteichoic acid synthesis (n=24), linked, N-acetylglucosamine substituted | Palmitoyllipoteichoic acid (n=24), linked, unsubstituted + 24 UDP-N-acetyl-alpha-D-glucosamine(2-) <=> 24 H+ + Palmitoyllipoteichoic acid (n=24), linked, N-acetyl-D-glucosamine + 24 UDP | cytosol | 2.7.8.- | ERR2230159.contigs.RAST.CDS.2672 or ERR2230159.contigs.RAST.CDS.2285 or ERR2230159.contigs.RAST.CDS.2901 or ERR2230159.contigs.RAST.CDS.2804 or ERR2230159.contigs.RAST.CDS.2552 or ERR2230159.contigs.RAST.CDS.1000 | -
TECA5S180: stearoyl-lipoteichoic acid synthesis (n=24), linked, N-acetylglucosamine substituted | Stearoyllipoteichoic acid (n=24), linked, unsubstituted + 24 UDP-N-acetyl-alpha-D-glucosamine(2-) <=> 24 H+ + Stearoyllipoteichoic acid (n=24), linked, N-acetyl-D-glucosamine + 24 UDP | cytosol | 2.7.8.- | ERR2230159.contigs.RAST.CDS.2285 or ERR2230159.contigs.RAST.CDS.2672 or ERR2230159.contigs.RAST.CDS.2552 or ERR2230159.contigs.RAST.CDS.1000 or ERR2230159.contigs.RAST.CDS.2901 or ERR2230159.contigs.RAST.CDS.2804 | -
TECA5SAI15: anteisopentadecanoyl-lipoteichoic acid synthesis (n=24), linked, N-acetylglucosamine substituted | Anteisopentadecanoyllipoteichoic acid (n=24), linked, unsubstituted + 24 UDP-N-acetyl-alpha-D-glucosamine(2-) <=> Anteisopentadecanoyllipoteichoic acid (n=24), linked, N-acetyl-D-glucosamine + 24 H+ + 24 UDP | cytosol | 2.7.8.- | ERR2230159.contigs.RAST.CDS.2901 or ERR2230159.contigs.RAST.CDS.2804 or ERR2230159.contigs.RAST.CDS.2552 or ERR2230159.contigs.RAST.CDS.1000 or ERR2230159.contigs.RAST.CDS.2672 or ERR2230159.contigs.RAST.CDS.2285 | -
TECA5SAI17: anteisoheptadecanoyl-lipoteichoic acid synthesis (n=24), linked, N-acetylglucosamine substituted | Anteisoheptadecanoyllipoteichoic acid (n=24), linked, unsubstituted + 24 UDP-N-acetyl-alpha-D-glucosamine(2-) <=> Anteisoheptadecanoyllipoteichoic acid (n=24), linked, N-acetyl-D-glucosamine + 24 H+ + 24 UDP | cytosol | 2.7.8.- | ERR2230159.contigs.RAST.CDS.1000 or ERR2230159.contigs.RAST.CDS.2552 or ERR2230159.contigs.RAST.CDS.2804 or ERR2230159.contigs.RAST.CDS.2901 or ERR2230159.contigs.RAST.CDS.2285 or ERR2230159.contigs.RAST.CDS.2672 | -
TECA5SI14: isotetradecanoyl-lipoteichoic acid synthesis (n=24), linked, N-acetylglucosamine substituted | Isotetradecanoyllipoteichoic acid (n=24), linked, unsubstituted + 24 UDP-N-acetyl-alpha-D-glucosamine(2-) <=> 24 H+ + Isotetradecanoyllipoteichoic acid (n=24), linked, N-acetyl-D-glucosamine + 24 UDP | cytosol | 2.7.8.- | ERR2230159.contigs.RAST.CDS.2804 or ERR2230159.contigs.RAST.CDS.2901 or ERR2230159.contigs.RAST.CDS.2552 or ERR2230159.contigs.RAST.CDS.1000 or ERR2230159.contigs.RAST.CDS.2672 or ERR2230159.contigs.RAST.CDS.2285 | -
TECA5SI15: isopentadecanoyl-lipoteichoic acid synthesis (n=24), linked, N-acetylglucosamine substituted | Isopentadecanoyllipoteichoic acid (n=24), linked, unsubstituted + 24 UDP-N-acetyl-alpha-D-glucosamine(2-) <=> 24 H+ + Isopentadecanoyllipoteichoic acid (n=24), linked, N-acetyl-D-glucosamine + 24 UDP | cytosol | 2.7.8.- | ERR2230159.contigs.RAST.CDS.2672 or ERR2230159.contigs.RAST.CDS.2285 or ERR2230159.contigs.RAST.CDS.2804 or ERR2230159.contigs.RAST.CDS.2901 or ERR2230159.contigs.RAST.CDS.1000 or ERR2230159.contigs.RAST.CDS.2552 | -
TECA5SI16: isohexadecanoyl-lipoteichoic acid synthesis (n=24), linked, N-acetylglucosamine substituted | Isohexadecanoyllipoteichoic acid (n=24), linked, unsubstituted + 24 UDP-N-acetyl-alpha-D-glucosamine(2-) <=> 24 H+ + Isohexadecanoyllipoteichoic acid (n=24), linked, N-acetyl-D-glucosamine + 24 UDP | cytosol | 2.7.8.- | ERR2230159.contigs.RAST.CDS.1000 or ERR2230159.contigs.RAST.CDS.2552 or ERR2230159.contigs.RAST.CDS.2804 or ERR2230159.contigs.RAST.CDS.2901 or ERR2230159.contigs.RAST.CDS.2285 or ERR2230159.contigs.RAST.CDS.2672 | -
TECA5SI17: isoheptadecanoyl-lipoteichoic acid synthesis (n=24), linked, N-acetylglucosamine substituted | Isoheptadecanoyllipoteichoic acid (n=24), linked, unsubstituted + 24 UDP-N-acetyl-alpha-D-glucosamine(2-) <=> 24 H+ + Isoheptadecanoyllipoteichoic acid (n=24), linked, N-acetyl-D-glucosamine + 24 UDP | cytosol | 2.7.8.- | ERR2230159.contigs.RAST.CDS.1000 or ERR2230159.contigs.RAST.CDS.2552 or ERR2230159.contigs.RAST.CDS.2901 or ERR2230159.contigs.RAST.CDS.2804 or ERR2230159.contigs.RAST.CDS.2285 or ERR2230159.contigs.RAST.CDS.2672 | -
TEICH45: teichuronic acid n=45 unlinked GalNAc-GlcA repeated | 45 UDP-N-acetyl-D-galactosamine(2-) + 45 UDP-D-glucuronate <=> 45 H+ + teichuronic acid (GlcA + GalNac, 45 repeating unit) + 45 UDP + 45 UMP | cytosol | - | unknown genes and ERR2230159.contigs.RAST.CDS.3627 and ERR2230159.contigs.RAST.CDS.943 and unknown genes | -
UAPGR: UDP-N-acetylenolpyruvoylglucosamine reductase | H+ + NADPH + UDP-N-acetyl-3-O-(1-carboxyvinyl)-D-glucosamine => NADP+ + UDP-N-acetylmuramate | cytosol | 1.1.1.158 | ERR2230159.contigs.RAST.CDS.2160 | -
UAMAS: UDP-N-acetylmuramoyl-L-alanine synthetase | L-alanine + ATP + UDP-N-acetylmuramate => ADP + H+ + phosphate + UDP-N-acetylmuramoyl-L-alanine | cytosol | 6.3.2.8 | ERR2230159.contigs.RAST.CDS.3192 | -
UAMAGS: UDP-N-acetylmuramoyl-L-alanyl-D-glutamate synthetase | ATP + D-Glutamate + UDP-N-acetylmuramoyl-L-alanine => ADP + H+ + phosphate + UDP-N-acetylmuramoyl-L-alanyl-D-glutamate | cytosol | 6.3.2.9 | ERR2230159.contigs.RAST.CDS.3195 | -
UAAGDS: UDP-N-acetylmuramoyl-L-alanyl-D-glutamyl-meso-2,6-diaminopimelate synthetase | meso-2,6-Diaminoheptanedioate + ATP + UDP-N-acetylmuramoyl-L-alanyl-D-glutamate => ADP + H+ + phosphate + UDP-N-acetylmuramoyl-L-alanyl-D-gamma-glutamyl-meso-2,6-diaminopimelate | cytosol | 6.3.2.13 | ERR2230159.contigs.RAST.CDS.3197 | -
UGMDDS: UDP-N-acetylmuramoyl-L-alanyl-D-glutamyl-meso-2,6-diaminopimeloyl-D-alanyl-D-alanine synthetase | D-Alanyl-D-alanine + ATP + UDP-N-acetylmuramoyl-L-alanyl-D-gamma-glutamyl-meso-2,6-diaminopimelate => ADP + H+ + phosphate + UDP-N-acetylmuramoyl-L-alanyl-D-glutamyl-meso-2,6-diaminopimeloyl-D-alanyl-D-alanine | cytosol | 6.3.2.15 | - | -
PAPPT3: phospho-N-acetylmuramoyl-pentapeptide-transferase (meso-2,6-diaminopimelate) | Undecaprenyl phosphate + UDP-N-acetylmuramoyl-L-alanyl-D-glutamyl-meso-2,6-diaminopimeloyl-D-alanyl-D-alanine => Undecaprenyl-diphospho-N-acetylmuramoyl-L-alanyl-D-glutamyl-meso-2,6-diaminopimeloyl-D-alanyl-D-alanine + UMP | cytosol | 2.7.8.13 | ERR2230159.contigs.RAST.CDS.3196 | -
UAGPT3: UDP-N-acetylglucosamine-N-acetylmuramyl-(pentapeptide)pyrophosphoryl-undecaprenol N-acetylglucosamine transferase | UDP-N-acetyl-alpha-D-glucosamine(2-) + Undecaprenyl-diphospho-N-acetylmuramoyl-L-alanyl-D-glutamyl-meso-2,6-diaminopimeloyl-D-alanyl-D-alanine => H+ + Undecaprenyl-diphospho-N-acetylmuramoyl-(N-acetylglucosamine)-L-ala-D-glu-meso-2,6-diaminopimeloyl-D-ala-D-ala + UDP | cytosol | 2.4.1.227 | ERR2230159.contigs.RAST.CDS.3193 | -
GLNSP3: glutamine synthetase (uaagmda) | ATP + Ammonium + Undecaprenyl-diphospho-N-acetylmuramoyl-(N-acetylglucosamine)-L-ala-D-glu-meso-2,6-diaminopimeloyl-D-ala-D-ala => ADP + H+ + phosphate + Undecaprenyl-diphospho-N-acetylmuramoyl-(N-acetylglucosamine)-L-alanyl-D-glutaminyl-meso-2,6-diaminopimeloyl-D-alanyl-D-alanine | cytosol | 6.3.1.2 | ERR2230159.contigs.RAST.CDS.2077 | -
PEPGLY: Peptidoglycan subunit synthesis | Peptidoglycan polymer (n-1 subunits) + H+ + Undecaprenyl-diphospho-N-acetylmuramoyl-(N-acetylglucosamine)-L-ala-D-glu-meso-2,6-diaminopimeloyl-D-ala-D-ala => Peptidoglycan polymer (n subunits) + CO2 + Undecaprenyl diphosphate | cytosol | - | - | -
UDCPDP: undecaprenyl-diphosphatase | H2O + Undecaprenyl diphosphate => H+ + phosphate + Undecaprenyl phosphate | cytosol | 3.6.1.27 | ERR2230159.contigs.RAST.CDS.569 | -
ACGAMT: UDP-N-acetylglucosamine:undecaprenylphosphate N-acetylglucosamine -1-phosphate transferase | UDP-N-acetyl-alpha-D-glucosamine(2-) + Undecaprenyl phosphate => UMP + Undecaprenyl diphospho N-acetyl-glucosamine | cytosol | 2.7.8.33 | ERR2230159.contigs.RAST.CDS.1000 or ERR2230159.contigs.RAST.CDS.2552 or ERR2230159.contigs.RAST.CDS.2901 or ERR2230159.contigs.RAST.CDS.2804 or ERR2230159.contigs.RAST.CDS.2285 or ERR2230159.contigs.RAST.CDS.2672 | -
PAPPT2: phospho-N-acetylmuramoyl-pentapeptide-transferase (gamma-glutamate) | UDP-N-acetylmuramoyl-L-alanyl-gamma-D-glutamyl-L-lysyl-D-alanyl-D-alanine + Undecaprenyl phosphate => Undecaprenyl-diphospho-N-acetylmuramoyl-L-alanyl-gamma-D-glutamyl-L-lysyl-D-alanyl-D-alanine + UMP | cytosol | 2.7.8.13 | ERR2230159.contigs.RAST.CDS.3196 | -
UAGPT2: UDP-N-acetylglucosamine-N-acetylmuramyl-(pentapeptide)pyrophosphoryl-undecaprenol N-acetylglucosamine transferase | Undecaprenyl-diphospho-N-acetylmuramoyl-L-alanyl-gamma-D-glutamyl-L-lysyl-D-alanyl-D-alanine + UDP-N-acetyl-alpha-D-glucosamine(2-) => H+ + Undecaprenyl-diphospho-N-acetylmuramoyl-(N-acetylglucosamine)-L-alanyl-gamma-D-glutamyl-L-lysyl-D-alanyl-D-alanine + UDP | cytosol | 2.4.1.227 | ERR2230159.contigs.RAST.CDS.3193 | -
GLNSP2: glutamine synthetase (uaaGgla) | ATP + Ammonium + Undecaprenyl-diphospho-N-acetylmuramoyl-(N-acetylglucosamine)-L-alanyl-gamma-D-glutamyl-L-lysyl-D-alanyl-D-alanine => ADP + H+ + phosphate + Undecaprenyl-diphospho-N-acetylmuramoyl-(N-acetylglucosamine)-L-alanyl-D-isoglutaminyl-L-lysyl-D-alanyl-D-alanine | cytosol | 6.3.1.2 | ERR2230159.contigs.RAST.CDS.2077 | -
UDCPDPS: Undecaprenyl diphosphate synthase | Farnesyl diphosphate + 8 Isopentenyl diphosphate => 8 Diphosphate + Undecaprenyl diphosphate | cytosol | 2.5.1.31 | ERR2230159.contigs.RAST.CDS.3505 or ERR2230159.contigs.RAST.CDS.3342 | -
URFGTT | 2-Octaprenyl-6-methoxy-1,4-benzoquinone + S-Adenosyl-L-methionine => 2-Octaprenyl-3-methyl-6-methoxy-1,4-benzoquinone + S-Adenosyl-L-homocysteine + H+ | cytosol | 2.1.1.- | ERR2230159.contigs.RAST.CDS.3808 | -